LPS lipid A biosynthesis in Hymenobacter elongatus

Class: Bacterial outer membrane biogenesis. Proteins placed by automatic annotation (unreviewed entries).

Member: UDP-3-O-(3-hydroxymyristoyl)glucosamine N-acyltransferase (EC 2.3.1.191). Genes: lpxD (E5J99_00395, A0A4Z0PUI7)
  a UDP-3-O-[(3R)-3-hydroxyacyl]-alpha-D-glucosamine + a (3R)-hydroxyacyl-[ACP] = a UDP-2-N,3-O-bis[(3R)-3-hydroxyacyl]-alpha-D-glucosamine + holo-[ACP] + H(+) [RHEA:53836]
